MapMan bin: Protein homeostasis > ubiquitin-proteasome system > ubiquitin-fold protein deconjugation > RUB deconjugation > COP9 signalosome complex > component CSN7
Species: Glycine max
Database: MapMan bin assignment (PLAZA 5.0)
Identifier: 19.2.3.3.1.7
Parent bin: Protein homeostasis > ubiquitin-proteasome system > ubiquitin-fold protein deconjugation > RUB deconjugation > COP9 signalosome complex

Genes assigned to this bin (3):
- LOC100801739 (COP9 signalosome complex subunit 7)
- LOC100816423 (COP9 signalosome complex subunit 7)
- LOC100817593 (COP9 signalosome complex subunit 7)
